A KEGG organism pathway
Organism: Shewanella mangrovisoli (Prokaryotes > Bacteria > other Gammaproteobacteria > Shewanella)
Genes are placed on KEGG's reference pathway by orthology. The organism may not use every step.

[Reaction sequence 1 (genes listed for only part of it)]
1. L-Aspartate => 4-Phospho-L-aspartate. ATP + L-Aspartate <=> ADP + 4-Phospho-L-aspartate (R00480, EC 2.7.2.4). Catalysed by aspartate kinase: lysC (K0H60_03580), K0H60_06010; bifunctional aspartokinase / homoserine dehydrogenase 1: thrA (K0H60_06100); bifunctional aspartokinase / homoserine dehydrogenase 2: K0H60_18100.
2. 4-Phospho-L-aspartate => L-Aspartate 4-semialdehyde. L-Aspartate 4-semialdehyde + Orthophosphate + NADP+ <=> 4-Phospho-L-aspartate + NADPH + H+ (R02291, EC 1.2.1.11). Catalysed by aspartate-semialdehyde dehydrogenase: K0H60_07705.
3. L-Aspartate 4-semialdehyde <=> L-Homoserine. L-Homoserine + NAD+ <=> L-Aspartate 4-semialdehyde + NADH + H+ (R01773, EC 1.1.1.3). Catalysed by bifunctional aspartokinase / homoserine dehydrogenase 1: thrA; bifunctional aspartokinase / homoserine dehydrogenase 2: K0H60_18100. Alternatively: L-Homoserine + NADP+ <=> L-Aspartate 4-semialdehyde + NADPH + H+ (R01775, EC 1.1.1.3). Catalysed by bifunctional aspartokinase / homoserine dehydrogenase 1: thrA; bifunctional aspartokinase / homoserine dehydrogenase 2: K0H60_18100.
4. L-Homoserine <=> O-Succinyl-L-homoserine. Succinyl-CoA + L-Homoserine <=> CoA + O-Succinyl-L-homoserine (R01777, EC 2.3.1.46). Catalysed by homoserine O-succinyltransferase/O-acetyltransferase: metA (K0H60_13965).
5. O-Succinyl-L-homoserine => L-Cystathionine. O-Succinyl-L-homoserine + L-Cysteine <=> L-Cystathionine + Succinate (R03260, EC 2.5.1.48). Catalysed by cystathionine gamma-synthase: metB (K0H60_18105).
6. From the product of step 3: L-Homoserine => O-Phospho-L-homoserine. ATP + L-Homoserine <=> ADP + O-Phospho-L-homoserine (R01771, EC 2.7.1.39). Catalysed by homoserine kinase: thrB (K0H60_06105).
7. O-Phospho-L-homoserine => L-Cystathionine. Reaction R13363. No gene is listed for this step.
8. L-Cystathionine => L-Homocysteine. L-Cystathionine + H2O <=> L-Homocysteine + Ammonia + Pyruvate (R01286, EC 4.4.1.13). Catalysed by cysteine-S-conjugate beta-lyase: K0H60_11850.
9. L-Homocysteine => L-Methionine. 5-Methyltetrahydrofolate + L-Homocysteine <=> Tetrahydrofolate + L-Methionine (R00946, EC 2.1.1.13). Catalysed by 5-methyltetrahydrofolate--homocysteine methyltransferase: metH (K0H60_16470). Alternatively: 5-Methyltetrahydropteroyltri-L-glutamate + L-Homocysteine <=> Tetrahydropteroyltri-L-glutamate + L-Methionine (R04405, EC 2.1.1.14). Catalysed by 5-methyltetrahydropteroyltriglutamate--homocysteine methyltransferase: metE (K0H60_17400).

[Reaction sequence 2]
1. L-Serine <=> O-Acetyl-L-serine. L-Serine + Acetyl-CoA <=> O-Acetyl-L-serine + CoA (R00586, EC 2.3.1.30). Catalysed by serine O-acetyltransferase: cysE (K0H60_11395).
2. O-Acetyl-L-serine + Hydrogen sulfide => L-Cysteine. O-Acetyl-L-serine + Hydrogen sulfide <=> L-Cysteine + Acetate (R00897, EC 2.5.1.47). Catalysed by cysteine synthase: cysK (K0H60_08105).

[Reaction sequence 3 (genes listed for only part of it)]
1. L-Methionine => S-Adenosyl-L-methionine. Orthophosphate + Diphosphate + S-Adenosyl-L-methionine <=> ATP + L-Methionine + H2O (R00177, EC 2.5.1.6). Catalysed by S-adenosylmethionine synthetase: metK (K0H60_16810), K0H60_18565.
2. S-Adenosyl-L-methionine => S-Adenosylmethioninamine. S-Adenosyl-L-methionine + H+ <=> S-Adenosylmethioninamine + CO2 (R00178, EC 4.1.1.50). Catalysed by S-adenosylmethionine decarboxylase: K0H60_08460.
3. S-Adenosylmethioninamine => 5'-Methylthioadenosine. S-Adenosylmethioninamine + Putrescine <=> 5'-Methylthioadenosine + Spermidine (R01920, EC 2.5.1.16). Catalysed by spermidine synthase: K0H60_04420.
4. 5'-Methylthioadenosine => 5-Methylthio-D-ribose. 5'-Methylthioadenosine + H2O <=> Adenine + 5-Methylthio-D-ribose (R01401, EC 3.2.2.9). Catalysed by adenosylhomocysteine nucleosidase: K0H60_15280.
5. 5-Methylthio-D-ribose => S-Methyl-5-thio-D-ribose 1-phosphate. Reaction R04143. No gene is listed for this step.
Alternative to steps 4-5: 5'-Methylthioadenosine => S-Methyl-5-thio-D-ribose 1-phosphate. 5'-Methylthioadenosine + Orthophosphate <=> Adenine + S-Methyl-5-thio-D-ribose 1-phosphate (R01402, EC 2.4.2.28). Catalysed by purine-nucleoside/S-methyl-5'-thioadenosine phosphorylase / adenosine deaminase: pgeF (K0H60_15885).
6. S-Methyl-5-thio-D-ribose 1-phosphate => S-Methyl-5-thio-D-ribulose 1-phosphate. Reaction R04420. No gene is listed for this step.
7. S-Methyl-5-thio-D-ribulose 1-phosphate => 2,3-Diketo-5-methylthiopentyl-1-phosphate. Reaction R07392. No gene is listed for this step.
8. 2,3-Diketo-5-methylthiopentyl-1-phosphate => 2-Hydroxy-3-keto-5-methylthiopentenyl-1-phosphate. Reaction R07393. No gene is listed for this step.
9. 2-Hydroxy-3-keto-5-methylthiopentenyl-1-phosphate => 1,2-Dihydroxy-5-(methylthio)pent-1-en-3-one. Reaction R07394. No gene is listed for this step.
Alternative to steps 8-9: 2,3-Diketo-5-methylthiopentyl-1-phosphate => 1,2-Dihydroxy-5-(methylthio)pent-1-en-3-one. 2,3-Diketo-5-methylthiopentyl-1-phosphate + H2O <=> 1,2-Dihydroxy-5-(methylthio)pent-1-en-3-one + Orthophosphate (R07395, EC 3.1.3.77). Catalysed by enolase-phosphatase E1: mtnC (K0H60_00655).
10. 1,2-Dihydroxy-5-(methylthio)pent-1-en-3-one => 4-Methylthio-2-oxobutanoic acid. Reaction R07364. No gene is listed for this step.
11. 4-Methylthio-2-oxobutanoic acid => L-Methionine. 4-Methylthio-2-oxobutanoic acid + L-Glutamate <=> L-Methionine + 2-Oxoglutarate (R07396, EC 2.6.1.57). Catalysed by aromatic-amino-acid transaminase: K0H60_10655.

[Reaction sequence 4 (genes listed for only part of it)]
1. L-Methionine => S-Adenosyl-L-methionine. Reaction R00177 (metK, K0H60_18565), as in step 1 of reaction sequence 3.
2. S-Adenosyl-L-methionine => S-Adenosyl-L-homocysteine. Reaction R10404. No gene is listed for this step.
3. S-Adenosyl-L-homocysteine => S-Ribosyl-L-homocysteine. S-Adenosyl-L-homocysteine + H2O <=> S-Ribosyl-L-homocysteine + Adenine (R00194, EC 3.2.2.9). Catalysed by adenosylhomocysteine nucleosidase: K0H60_15280.
4. S-Ribosyl-L-homocysteine => L-Homocysteine. S-Ribosyl-L-homocysteine <=> (S)-4,5-Dihydroxypentane-2,3-dione + L-Homocysteine (R01291, EC 4.4.1.21). Catalysed by S-ribosylhomocysteine lyase: luxS (K0H60_04955).
5. L-Homocysteine => L-Cystathionine. Reaction R10305. No gene is listed for this step.
6. L-Cystathionine <=> L-Cysteine. Reaction R01001. No gene is listed for this step.

[Further reactions]
L-Methionine => Methanethiol. L-Methionine + H2O <=> Methanethiol + Ammonia + 2-Oxobutanoate (R00654, EC 4.4.1.11). Catalysed by methionine-gamma-lyase: megL (K0H60_13330).
Methanethiol => L-Methionine. O-Acetyl-L-homoserine + Methanethiol <=> L-Methionine + Acetate (R00651, EC 2.5.1.49). Catalysed by O-acetylhomoserine (thiol)-lyase: K0H60_04925.
L-Homoserine => O-Acetyl-L-homoserine. Acetyl-CoA + L-Homoserine <=> CoA + O-Acetyl-L-homoserine (R01776, EC 2.3.1.31). Catalysed by homoserine O-succinyltransferase/O-acetyltransferase: metA.
O-Acetyl-L-homoserine => L-Homocysteine. O-Acetyl-L-homoserine + Hydrogen sulfide <=> L-Homocysteine + Acetate (R01287, EC 2.5.1.49). Catalysed by O-acetylhomoserine (thiol)-lyase: K0H60_04925.
O-Acetyl-L-homoserine => L-Homocysteine. O-Acetyl-L-homoserine + Thiosulfate + Thioredoxin + H+ <=> L-Homocysteine + Sulfite + Thioredoxin disulfide + Acetate (R02026). Catalysed by cystathionine gamma-synthase: metB; O-acetylhomoserine (thiol)-lyase: K0H60_04925.
O-Acetyl-L-homoserine => L-Cystathionine. O-Acetyl-L-homoserine + L-Cysteine <=> L-Cystathionine + Acetate (R03217, EC 2.5.1.48). Catalysed by cystathionine gamma-synthase: metB.
O-Succinyl-L-homoserine => 2-Oxobutanoate. O-Succinyl-L-homoserine + H2O <=> 2-Oxobutanoate + Succinate + Ammonia (R00999, EC 2.5.1.48). Catalysed by cystathionine gamma-synthase: metB.
2-Oxobutanoate <=> (S)-2-Aminobutanoate. (S)-2-Aminobutanoate + 2-Oxoglutarate <=> 2-Oxobutanoate + L-Glutamate (R10991, EC 2.6.1.42). Catalysed by branched-chain amino acid aminotransferase: K0H60_19195.
(S)-2-Aminobutanoate => gamma-L-Glutamyl-L-2-aminobutyrate. ATP + L-Glutamate + (S)-2-Aminobutanoate <=> ADP + Orthophosphate + gamma-L-Glutamyl-L-2-aminobutyrate (R10993, EC 6.3.2.2). Catalysed by glutamate---cysteine ligase: gshA (K0H60_15815).
gamma-L-Glutamyl-L-2-aminobutyrate => Ophthalmate. ATP + gamma-L-Glutamyl-L-2-aminobutyrate + Glycine <=> ADP + Orthophosphate + Ophthalmate (R10994, EC 6.3.2.3). Catalysed by glutathione synthase: gshB (K0H60_17245).
O-Succinyl-L-homoserine => L-Homocysteine. O-Succinyl-L-homoserine + Hydrogen sulfide <=> L-Homocysteine + Succinate (R01288, EC 2.5.1.48). Catalysed by cystathionine gamma-synthase: metB.
L-Cysteine <=> Pyruvate. L-Cysteine + H2O <=> Hydrogen sulfide + Pyruvate + Ammonia (R00782, EC 4.4.1.13). Catalysed by cysteine-S-conjugate beta-lyase: K0H60_11850.
3-Sulfino-L-alanine => 3-Sulfinylpyruvate. 3-Sulfino-L-alanine + 2-Oxoglutarate <=> 3-Sulfinylpyruvate + L-Glutamate (R02619, EC 2.6.1.1). Catalysed by aspartate aminotransferase: K0H60_10025.
Mercaptopyruvate => Pyruvate. Mercaptopyruvate + Thioredoxin <=> Hydrogen sulfide + Pyruvate + Thioredoxin disulfide (R03105, EC 2.8.1.2). Catalysed by thiosulfate/3-mercaptopyruvate sulfurtransferase: K0H60_15535.
L-Cysteine <=> Mercaptopyruvate. L-Cysteine + 2-Oxoglutarate <=> Mercaptopyruvate + Glutamate (R00896, EC 2.6.1.1). Catalysed by aspartate aminotransferase: K0H60_10025.
L-Cysteate <=> 3-Sulfopyruvate. L-Cysteate + 2-Oxoglutarate <=> 3-Sulfopyruvate + L-Glutamate (R02433, EC 2.6.1.1). Catalysed by aspartate aminotransferase: K0H60_10025.
L-Cystine => Thiocysteine. L-Cystine + H2O <=> Pyruvate + Ammonia + Thiocysteine (R02408, EC 4.4.1.13). Catalysed by cysteine-S-conjugate beta-lyase: K0H60_11850.
L-Serine => Dehydroalanine. L-Serine <=> Dehydroalanine + H2O (R00590, EC 4.3.1.17). Catalysed by L-serine dehydratase: K0H60_11455.
O-Phospho-L-serine <=> 3-Phosphonooxypyruvate. O-Phospho-L-serine + 2-Oxoglutarate <=> 3-Phosphonooxypyruvate + L-Glutamate (R04173, EC 2.6.1.52). Catalysed by phosphoserine aminotransferase: serC (K0H60_10020).
3-Phosphonooxypyruvate <=> 3-Phospho-D-glycerate. 3-Phospho-D-glycerate + NAD+ <=> 3-Phosphonooxypyruvate + NADH + H+ (R01513, EC 1.1.1.95). Catalysed by D-3-phosphoglycerate dehydrogenase / 2-oxoglutarate reductase: serA (K0H60_17100).
O-Phospho-L-serine => L-Cysteine. O-Phospho-L-serine + Hydrogen sulfide <=> L-Cysteine + Orthophosphate (R07274, EC 2.5.1.47). Catalysed by cysteine synthase: cysK.
O-Acetyl-L-serine => S-Sulfo-L-cysteine. O-Acetyl-L-serine + Thiosulfate <=> S-Sulfo-L-cysteine + Acetate (R03132, EC 2.5.1.144). Catalysed by S-sulfo-L-cysteine synthase (O-acetyl-L-serine-dependent): cysM (K0H60_15990).
L-Methionine S-oxide => L-Methionine. L-Methionine + Thioredoxin disulfide + H2O <=> L-Methionine S-oxide + Thioredoxin (R02025, EC 1.8.4.14). Catalysed by L-methionine (R)-S-oxide reductase: K0H60_09205.
(2R)-3-Sulfolactate <=> 3-Sulfopyruvate. (2R)-3-Sulfolactate + NAD+ <=> 3-Sulfopyruvate + NADH + H+ (R07136, EC 1.1.1.37). Catalysed by malate dehydrogenase: mdh (K0H60_17590).

[Compounds on the reference map, across all species]
S-Adenosyl-L-methionine; S-Adenosyl-L-homocysteine; Pyruvate; L-Alanine; L-Aspartate; Glutathione; Sulfate; L-Serine; L-Methionine; Sulfite; L-Cysteine; 2-Oxobutanoate; L-Homocysteine; 5'-Methylthioadenosine; 3-Phospho-D-glycerate; L-Homoserine; Hydrogen sulfide; Methanethiol; L-Aspartate 4-semialdehyde; L-Cystine; L-Cysteate; 3-Sulfino-L-alanine; D-Cysteine; Mercaptopyruvate; O-Acetyl-L-serine; O-Phospho-L-serine; O-Acetyl-L-homoserine; O-Succinyl-L-homoserine; S-Adenosylmethioninamine; 4-Methylthio-2-oxobutanoic acid; 1-Aminocyclopropane-1-carboxylate; L-Homocystine; Thiocysteine; Dehydroalanine; L-Cystathionine; (S)-2-Aminobutanoate; L-Methionine S-oxide; 4-Phospho-L-aspartate; 5-Methylthio-D-ribose; N-Formylmethionine; 3-Phosphonooxypyruvate; S-Inosyl-L-homocysteine; S-Ribosyl-L-homocysteine; S-Methyl-5-thio-D-ribose 1-phosphate; S-Methyl-5-thio-D-ribulose 1-phosphate; Nicotianamine; Aminoacyl-L-methionine; S-Glutathionyl-L-cysteine; 3-Sulfinylpyruvate; 3-Sulfopyruvate; 3-Mercaptolactate; S-Sulfo-L-cysteine; Ethylene; 3-(Methylthio)propanoate; Sulfur dioxide; 1-Deoxy-D-xylulose 5-phosphate; HSO3-; (S)-3-Sulfolactate; (2R)-3-Sulfolactate; 1,2-Dihydroxy-5-(methylthio)pent-1-en-3-one; 2,3-Diketo-5-methylthiopentyl-1-phosphate; 2-Hydroxy-3-keto-5-methylthiopentenyl-1-phosphate; N-Acyl-L-homoserine lactone; 5'-S-Methyl-5'-thioinosine; gamma-L-Glutamyl-L-2-aminobutyrate; Ophthalmate; S-Methyl-1-thio-D-xylulose 5-phosphate

This pathway is Cysteine and methionine metabolism - Shewanella mangrovisoli.
KEGG pathway smay00270
Class: Metabolism > Amino acid metabolism

Cysteine and methionine are sulfur-containing amino acids. Cysteine is synthesized from serine through different pathways in different organism groups. In bacteria and plants, cysteine is converted from serine (via acetylserine) by transfer of hydrogen sulfide. In animals, methionine-derived homocysteine is used as sulfur source and its condensation product with serine (cystathionine) is converted to cysteine. Cysteine is metabolized to pyruvate in multiple routes. Methionine is an essential amino acid, which animals cannot synthesize. In bacteria and plants, methionine is synthesized from aspartate. S-Adenosylmethionine (SAM), synthesized from methionine and ATP, is a methyl group donor in many important transfer reactions including DNA methylation for regulation of gene expression. SAM may also be used to regenerate methionine in the methionine salvage pathway.

[Modules complete in this genome]
Cysteine biosynthesis, serine => cysteine (M00021)
Methionine biosynthesis, aspartate => homoserine => methionine (M00017)

[Related pathways]
Glycolysis / Gluconeogenesis; Alanine, aspartate and glutamate metabolism; Glycine, serine and threonine metabolism; Valine, leucine and isoleucine biosynthesis; Taurine and hypotaurine metabolism; Glutathione metabolism; Pyruvate metabolism; Propanoate metabolism; Pantothenate and CoA biosynthesis; Terpenoid backbone biosynthesis; Sulfur metabolism
